Alanine and Aspartate Metabolism in Pseudorhodobacter psychrotolerans PAMC 27389
Subsystem of EMBL GEMs Pseudorhodobacter psychrotolerans PAMC 27389, a genome-scale metabolic model of Pseudorhodobacter psychrotolerans PAMC 27389. It holds 8 reactions and 14 genes.
The model file names no subsystems; reactions are grouped by the subsystem or pathway that their identifiers have in BiGG, VMH, KEGG or MetaCyc, so a group may be only a fragment of its pathway.

1. Alanine racemase, EC 5.1.1.1
   L-Alanine <=> D-Alanine  (cytosol)
   Genes: WP_054004819.1

2. D-Amino acid dehydrogenase, EC 1.4.99.1
   D-Alanine + FAD + H2O => FADH2 + Ammonium + Pyruvate  (cytosol)
   Genes: WP_054007714.1

3. L-alanine transaminase, EC 2.6.1.2
   2-Oxoglutarate + L-Alanine <=> L-Glutamate + Pyruvate  (cytosol)
   Genes: WP_054005918.1 or WP_054007828.1 or WP_054008967.1

4. Aspartate transaminase, EC 2.6.1.1
   2-Oxoglutarate + L-Aspartate <=> L-Glutamate + Oxaloacetate  (cytosol)
   Genes: WP_054005906.1 or WP_054006923.1 or WP_054007294.1 or WP_054007828.1 or WP_054008044.1 or WP_054008212.1 or WP_054008967.1 or WP_054009059.1

5. E L-alanine-alpha-keto acid aminotransferase, EC 2.6.1.12
   L-Alanine + Oxaloacetate <=> L-Aspartate + Pyruvate  (cytosol)
   Genes: WP_054005688.1

6. L-aspartate oxidase, EC 1.4.3.2
   L-Aspartate + H2O + O2 => Hydrogen peroxide + Ammonium + Oxaloacetate  (cytosol)
   Genes: WP_054006829.1

7. L-asparaginase, EC 3.5.1.38
   L-Asparagine + H2O => L-Aspartate + Ammonium  (cytosol)
   Genes: WP_054004596.1

8. L-asparaginase, EC 3.5.1.38
   L-Asparagine + H2O => L-Aspartate + Ammonium  (periplasm)
   Genes: WP_054004596.1